Synthesis, secretion, and inactivation of Glucose-dependent Insulinotropic Polypeptide (GIP)

Organism: Danio rerio
Source: Reactome R-DRE-400511; GO: peptide hormone processing (GO:0016486)

Inferred computationally, by protein orthology, from the curated human pathway; names of forms and residue numbers follow that pathway's proteins.

Part of: Incretin synthesis, secretion, and inactivation

References, PMID: 17498508, 19074620, 17263764

Steps, following the curated links (steps without a link are placed after those that make their inputs):

Reaction 1: Glucose-dependent Insulinotropic Polypeptide is secreted from intestinal K cells
GIP(52-93) [secretory granule lumen] → GIP(52-93) [extracellular region]
References, PMID: 16219666, 18519800, 18202141
Followed by: step 3, step 2

Reaction 2: DPP4(39-766) hydrolyzes Glucose-dependent Insulinotropic Polypeptide (GIP)
GIP(52-93) → GIP(54-93)
Compartment: extracellular region
Catalysed by: fap(39-766), serine-type endopeptidase activity (EC 3.4.21.-)
References, PMID: 8100523, 15584901

Reaction 3: DPP4(1-766) hydrolyzes Glucose-dependent Insulinotropic Polypeptide (GIP)
GIP(52-93) → GIP(54-93)
Compartment: extracellular region
Catalysed by: fap(1-766) [plasma membrane], serine-type endopeptidase activity (EC 3.4.21.-)
References, PMID: 8100523, 15584901

Reaction 4: ProGIP translocates from the ER Lumen to secretory granules
GIP(22-153) [endoplasmic reticulum lumen] → GIP(22-153) [secretory granule lumen]
References, PMID: 10366038

Members (2): B0R1C4, gip